Tetrahydrofolate biosynthesis in Mastigocoleus testarum BC008

Class: Cofactor biosynthesis. Proteins placed by automatic annotation (unreviewed entries).

Sub-pathway: 2-amino-4-hydroxy-6-hydroxymethyl-7,8-dihydropteridine diphosphate from 7,8-dihydroneopterin triphosphate
Step 3 of 4: dihydroneopterin aldolase (EC 4.1.2.25). Genes: BC008_08295 (A0A0V7ZCI0)
  7,8-dihydroneopterin = 6-hydroxymethyl-7,8-dihydropterin + glycolaldehyde [RHEA:10540]
Step 4 of 4: 2-amino-4-hydroxy-6-hydroxymethyldihydropteridine diphosphokinase (EC 2.7.6.3). Genes: BC008_33535 (A0A0V7ZVS4)
  6-hydroxymethyl-7,8-dihydropterin + ATP = (7,8-dihydropterin-6-yl)methyl diphosphate + AMP + H(+) [RHEA:11412]

Sub-pathway: 7,8-dihydrofolate from 2-amino-4-hydroxy-6-hydroxymethyl-7,8-dihydropteridine diphosphate and 4-aminobenzoate
Step 1 of 2: dihydropteroate synthase (EC 2.5.1.15). Genes: BC008_43020 (A0A0V7ZPX6)
  (7,8-dihydropterin-6-yl)methyl diphosphate + 4-aminobenzoate = 7,8-dihydropteroate + diphosphate [RHEA:19949]
